Organism: Heterocephalus glaber
Source: Rat Genome Database Pathway Ontology annotations
Evidence codes: ISO sequence orthology

Genes annotated directly: ISO from SMPDB (4):
- Ace (angiotensin I converting enzyme)
- Agt (angiotensinogen)
- Agtr1 (angiotensin II receptor type 1)
- Ren (renin)

Pathway: candesartan pharmacodynamics pathway
The pathway of candesartan-target interaction and of the biochemical or physiological responses to drug. The drug is an antagonist of the angiotensin II receptor type 1. Genetic variations can cause differences in the response of the organism to the drug.
Identifier: PW:0002130
Parent terms: is a candesartan drug pathway
